Serine Biosynthesis and Metabolism (SMP0334429, PW340164)

Organism: Dialister succinatiphilus YIT 11850
Category: Metabolite Pathway / Metabolic
Propagated by homology from SMP0000829

Summary:
Serine biosynthesis is a major metabolic pathway in E. coli. Its end product, serine, is not only used in protein synthesis, but also as a precursor for the biosynthesis of glycine, cysteine, tryptophan, and phospholipids. In addition, it directly or indirectly serves as a source of one-carbon units for the biosynthesis of various compounds. The biosynthesis of serine starts with 3-phosphoglyceric acid being metabolized by a NAD driven D-3-phosphoglycerate dehydrogenase / α-ketoglutarate reductase resulting in the release of a NADH, a hydrogen ion and a phosphohydroxypyruvic acid. The latter compound then interacts with an L-glutamic acid through a 3-phosphoserine aminotransferase / phosphohydroxythreonine aminotransferase resulting in oxoglutaric acid and DL-D-phosphoserine. The DL-D-phosphoserine can also be imported into the cytoplasm through a phosphonate ABC transporter. The DL-D-phosphoserine is dephosphorylated by interacting with a water molecule through a phosphoserine phosphatase resulting in the release of a phosphate and an L-serine L-serine is then metabolized by being dehydrated through either a L-serine dehydratase 2 or a L-serine dehydratase 1 resulting in the release of a water molecule, a hydrogen ion and a 2-aminoacrylic acid. The latter compound is an isomer of a 2-iminopropanoate which reacts spontaneously with a water molecule and a hydrogen ion resulting in the release of Ammonium and pyruvic acid. Pyruvic acid then interacts with a coenzyme A through a NAD driven pyruvate dehydrogenase complex resulting in the release of a NADH, a carbon dioxide and an acetyl-CoA.

Proteins:
D-3-phosphoglycerate dehydrogenase; Phosphoserine aminotransferase; ABC transporter; Pyruvate dehydrogenase

Genes in the diagram:
HMPREF9453_00278

Compounds and other labels in the diagram:
2-Aminoacrylic acid; 2-iminopropanoate; 3-Phosphoglyceric acid; 4Fe-4S; ABC Transporter; Acetyl-CoA; Adenosine diphosphate; Adenosine triphosphate; Ammonium; Carbon dioxide; Coenzyme A; DL-O-Phosphoserine; Hydrogen Ion; L-Glutamic acid; L-Serine; NAD; NADH; Oxoglutaric acid; Phosphate; Phosphohydroxypyruvic acid; Protein; Pyruvic acid; Water

Reactions among these elements:
1. 2-Aminoacrylic acid => 2-iminopropanoate
2. 2-iminopropanoate + Water + Hydrogen Ion => Ammonium + Pyruvic acid
3. NAD + Coenzyme A + Pyruvic acid => Acetyl-CoA + Carbon dioxide + NADH
4. 3-Phosphoglyceric acid + NAD <=> Phosphohydroxypyruvic acid + NADH; catalyst: D-3-phosphoglycerate dehydrogenase